Phosphatidylserine biosynthesis in Aptenodytes patagonicus

Class: Phospholipid metabolism. Proteins placed by automatic annotation (unreviewed entries).

Member: L-serine-phosphatidylethanolamine phosphatidyltransferase (EC 2.7.8.29). Genes: PTDSS1_1 (FQA23_0011233, A0A8J4V0D3)
  a 1,2-diacyl-sn-glycero-3-phosphoethanolamine + L-serine = a 1,2-diacyl-sn-glycero-3-phospho-L-serine + ethanolamine [RHEA:27606]
  1-octadecanoyl-2-(5Z,8Z,11Z,14Z)-eicosatetraenoyl-sn-glycero-3-phosphoethanolamine + L-serine = 1-octadecanoyl-2-(5Z,8Z,11Z,14Z)-eicosatetraenoyl-sn-glycero-3-phosphoserine + ethanolamine [RHEA:41500]
  1-(1Z-octadecenyl)-2-(4Z,7Z,10Z,13Z,16Z,19Z-docosahexaenoyl)-sn-glycero-3-phosphoethanolamine + L-serine = 1-(1Z-octadecenyl)-2-(4Z,7Z,10Z,13Z,16Z,19Z-docosahexaenoyl)-sn-glycero-3-phospho-L-serine + ethanolamine [RHEA:41496]
  1-octadecanoyl-2-(9Z-octadecenoyl)-sn-glycero-3-phosphoethanolamine + L-serine = 1-octadecanoyl-2-(9Z-octadecenoyl)-sn-glycero-3-phospho-L-serine + ethanolamine [RHEA:40795]
  1-hexadecanoyl-2-(4Z,7Z,10Z,13Z,16Z,19Z-docosahexaenoyl)-sn-glycero-3-phosphoethanolamine + L-serine = 1-hexadecanoyl-2-(4Z,7Z,10Z,13Z,16Z,19Z-docosahexaenoyl)-sn-glycero-3-phosphoserine + ethanolamine [RHEA:41488]
  1-(1Z-octadecenyl)-2-(9Z-octadecenoyl)-sn-glycero-3-phosphoethanolamine + L-serine = 1-(1Z-octadecenyl)-2-(9Z-octadecenoyl)-sn-glycero-3-phospho-L-serine + ethanolamine [RHEA:41600]
  1-octadecanoyl-2-(4Z,7Z,10Z,13Z,16Z,19Z-docosahexaenoyl)-sn-glycero-3-phosphoethanolamine + L-serine = 1-octadecanoyl-2-(4Z,7Z,10Z,13Z,16Z,19Z-docosahexaenoyl)-sn-glycero-3-phosphoserine + ethanolamine [RHEA:41492]
  1-(1Z-octadecenyl)-2-(5Z,8Z,11Z,14Z- eicosatetraenoyl)-sn-glycero-3-phosphoethanolamine + L-serine = 1-(1Z-octadecenyl)-2-(5Z,8Z,11Z,14Z-eicosatetraenoyl)-sn-glycero-3-phospho-L-serine + ethanolamine [RHEA:41604]
  1-hexadecanoyl-2-(9Z-octadecenoyl)-sn-glycero-3-phosphoethanolamine + L-serine = 1-hexadecanoyl-2-(9Z-octadecenoyl)-sn-glycero-3-phospho-L-serine + ethanolamine [RHEA:41484]
Member: L-serine-phosphatidylethanolamine phosphatidyltransferase (EC 2.7.8.29). Genes: PTDSS1_0 (FQA23_0005640, A0A8J4NTT3)
  a 1,2-diacyl-sn-glycero-3-phosphoethanolamine + L-serine = a 1,2-diacyl-sn-glycero-3-phospho-L-serine + ethanolamine [RHEA:27606]
  a 1,2-diacyl-sn-glycero-3-phosphocholine + L-serine = a 1,2-diacyl-sn-glycero-3-phospho-L-serine + choline [RHEA:45088]
